Lysosome - Alloactinosynnema sp. L-07
KEGG pathway alo04142
Organism: Alloactinosynnema sp. L-07 (Prokaryotes > Bacteria > Actinomycetota > Alloactinosynnema)
Genes are placed on KEGG's reference pathway by orthology. The organism may not use every step.
Class: Cellular Processes > Transport and catabolism

## Genes
- CRK56629: Sialidase [K01186; EC 3.2.1.18]
